RNA processing > ribonuclease activities > RNA-dependent RNase P complex > component RPP29/POP4
Marchantia polymorpha, MapMan bin assignment (PLAZA 5.0)

Identifier: 16.6.3.4
Parent bin: RNA processing > ribonuclease activities > RNA-dependent RNase P complex

Genes assigned to this bin (1):
- Mapoly0065s0033
